# Protein biosynthesis > organelle machinery > plastidial ribosome > large ribosomal subunit proteome

Organism: Cenchrus purpureus
Source: MapMan bin assignment (PLAZA 5.0)

Protein biosynthesis > organelle machinery > plastidial ribosome > large ribosomal subunit proteome > component psRPL1 (2):
- GWHGAORA037788
- GWHGAORA002826

Protein biosynthesis > organelle machinery > plastidial ribosome > large ribosomal subunit proteome > component psRPL12 (6):
GWHGAORA032166, GWHGAORA003908, GWHGAORA065454, GWHGAORA003933, GWHGAORA038869, GWHGAORA044206

Protein biosynthesis > organelle machinery > plastidial ribosome > large ribosomal subunit proteome > component psRPL13 (2):
GWHGAORA031593, GWHGAORA044815

Protein biosynthesis > organelle machinery > plastidial ribosome > large ribosomal subunit proteome > component psRPL14 (1):
- GWHGAORA027436

Protein biosynthesis > organelle machinery > plastidial ribosome > large ribosomal subunit proteome > component psRPL15 (2):
GWHGAORA026763, GWHGAORA055088

Protein biosynthesis > organelle machinery > plastidial ribosome > large ribosomal subunit proteome > component psRPL17 (2):
GWHGAORA020234 GWHGAORA050407

Protein biosynthesis > organelle machinery > plastidial ribosome > large ribosomal subunit proteome > component psRPL18 (4):
GWHGAORA020367, GWHGAORA020385, GWHGAORA050323, GWHGAORA020417

Protein biosynthesis > organelle machinery > plastidial ribosome > large ribosomal subunit proteome > component psRPL19 (1):
- GWHGAORA024679

Protein biosynthesis > organelle machinery > plastidial ribosome > large ribosomal subunit proteome > component psRPL20 (3):
GWHGAORA048910, GWHGAORA054667, GWHGAORA048870

Protein biosynthesis > organelle machinery > plastidial ribosome > large ribosomal subunit proteome > component psRPL21 (2):
- GWHGAORA016101
- GWHGAORA016106

Protein biosynthesis > organelle machinery > plastidial ribosome > large ribosomal subunit proteome > component psRPL22 (1):
GWHGAORA027438

Protein biosynthesis > organelle machinery > plastidial ribosome > large ribosomal subunit proteome > component psRPL23 (2):
GWHGAORA002985, GWHGAORA054662

Protein biosynthesis > organelle machinery > plastidial ribosome > large ribosomal subunit proteome > component psRPL24 (2):
GWHGAORA057391 GWHGAORA029075

Protein biosynthesis > organelle machinery > plastidial ribosome > large ribosomal subunit proteome > component psRPL27 (2):
- GWHGAORA046021
- GWHGAORA030385

Protein biosynthesis > organelle machinery > plastidial ribosome > large ribosomal subunit proteome > component psRPL28 (2):
GWHGAORA018088, GWHGAORA050981

Protein biosynthesis > organelle machinery > plastidial ribosome > large ribosomal subunit proteome > component psRPL29 (3):
GWHGAORA025318, GWHGAORA060782, GWHGAORA060789

Protein biosynthesis > organelle machinery > plastidial ribosome > large ribosomal subunit proteome > component psRPL31 (2):
- GWHGAORA032314
- GWHGAORA044056

Protein biosynthesis > organelle machinery > plastidial ribosome > large ribosomal subunit proteome > component psRPL32 (1):
GWHGAORA035293

Protein biosynthesis > organelle machinery > plastidial ribosome > large ribosomal subunit proteome > component psRPL33 (3):
- GWHGAORA048868
- GWHGAORA048908
- GWHGAORA054668

Protein biosynthesis > organelle machinery > plastidial ribosome > large ribosomal subunit proteome > component psRPL34 (2):
GWHGAORA045186, GWHGAORA031247

Protein biosynthesis > organelle machinery > plastidial ribosome > large ribosomal subunit proteome > component psRPL3 (3):
- GWHGAORA058272
- GWHGAORA058239
- GWHGAORA015246

Protein biosynthesis > organelle machinery > plastidial ribosome > large ribosomal subunit proteome > component psRPL35 (3):
- GWHGAORA029307
- GWHGAORA029313
- GWHGAORA057167

Protein biosynthesis > organelle machinery > plastidial ribosome > large ribosomal subunit proteome > component psPSRP5 (1):
- GWHGAORA034355

Protein biosynthesis > organelle machinery > plastidial ribosome > large ribosomal subunit proteome > component psPSRP6 (3):
- GWHGAORA001662
- GWHGAORA001636
- GWHGAORA001663

Protein biosynthesis > organelle machinery > plastidial ribosome > large ribosomal subunit proteome > component psRPL4 (2):
GWHGAORA027044, GWHGAORA055395

Protein biosynthesis > organelle machinery > plastidial ribosome > large ribosomal subunit proteome > component psRPL5 (1):
GWHGAORA016234

Protein biosynthesis > organelle machinery > plastidial ribosome > large ribosomal subunit proteome > component psRPL6 (2):
GWHGAORA027574, GWHGAORA056003

Protein biosynthesis > organelle machinery > plastidial ribosome > large ribosomal subunit proteome > component psRPL9 (3):
GWHGAORA048086, GWHGAORA064557, GWHGAORA007703

Protein biosynthesis > organelle machinery > plastidial ribosome > large ribosomal subunit proteome > component psRPL10 or mtRPL10 (4):
GWHGAORA004486, GWHGAORA027165, GWHGAORA039568, GWHGAORA055585

Protein biosynthesis > organelle machinery > plastidial ribosome > large ribosomal subunit proteome > component psRPL11 (2):
GWHGAORA054216, GWHGAORA026036

Identifier: 17.7.2.1
Parent bin: Protein biosynthesis > organelle machinery > plastidial ribosome
Child terms with annotated genes: Protein biosynthesis > organelle machinery > plastidial ribosome > large ribosomal subunit proteome > component psRPL1 (2); Protein biosynthesis > organelle machinery > plastidial ribosome > large ribosomal subunit proteome > component psRPL12 (6); Protein biosynthesis > organelle machinery > plastidial ribosome > large ribosomal subunit proteome > component psRPL13 (2); Protein biosynthesis > organelle machinery > plastidial ribosome > large ribosomal subunit proteome > component psRPL14 (1); Protein biosynthesis > organelle machinery > plastidial ribosome > large ribosomal subunit proteome > component psRPL15 (2); Protein biosynthesis > organelle machinery > plastidial ribosome > large ribosomal subunit proteome > component psRPL17 (2); Protein biosynthesis > organelle machinery > plastidial ribosome > large ribosomal subunit proteome > component psRPL18 (4); Protein biosynthesis > organelle machinery > plastidial ribosome > large ribosomal subunit proteome > component psRPL19 (1); Protein biosynthesis > organelle machinery > plastidial ribosome > large ribosomal subunit proteome > component psRPL20 (3); Protein biosynthesis > organelle machinery > plastidial ribosome > large ribosomal subunit proteome > component psRPL21 (2); Protein biosynthesis > organelle machinery > plastidial ribosome > large ribosomal subunit proteome > component psRPL22 (1); Protein biosynthesis > organelle machinery > plastidial ribosome > large ribosomal subunit proteome > component psRPL23 (2); Protein biosynthesis > organelle machinery > plastidial ribosome > large ribosomal subunit proteome > component psRPL24 (2); Protein biosynthesis > organelle machinery > plastidial ribosome > large ribosomal subunit proteome > component psRPL27 (2); Protein biosynthesis > organelle machinery > plastidial ribosome > large ribosomal subunit proteome > component psRPL28 (2); Protein biosynthesis > organelle machinery > plastidial ribosome > large ribosomal subunit proteome > component psRPL29 (3); Protein biosynthesis > organelle machinery > plastidial ribosome > large ribosomal subunit proteome > component psRPL31 (2); Protein biosynthesis > organelle machinery > plastidial ribosome > large ribosomal subunit proteome > component psRPL32 (1); Protein biosynthesis > organelle machinery > plastidial ribosome > large ribosomal subunit proteome > component psRPL33 (3); Protein biosynthesis > organelle machinery > plastidial ribosome > large ribosomal subunit proteome > component psRPL34 (2); Protein biosynthesis > organelle machinery > plastidial ribosome > large ribosomal subunit proteome > component psRPL3 (3); Protein biosynthesis > organelle machinery > plastidial ribosome > large ribosomal subunit proteome > component psRPL35 (3); Protein biosynthesis > organelle machinery > plastidial ribosome > large ribosomal subunit proteome > component psPSRP5 (1); Protein biosynthesis > organelle machinery > plastidial ribosome > large ribosomal subunit proteome > component psPSRP6 (3); Protein biosynthesis > organelle machinery > plastidial ribosome > large ribosomal subunit proteome > component psRPL4 (2); Protein biosynthesis > organelle machinery > plastidial ribosome > large ribosomal subunit proteome > component psRPL5 (1); Protein biosynthesis > organelle machinery > plastidial ribosome > large ribosomal subunit proteome > component psRPL6 (2); Protein biosynthesis > organelle machinery > plastidial ribosome > large ribosomal subunit proteome > component psRPL9 (3); Protein biosynthesis > organelle machinery > plastidial ribosome > large ribosomal subunit proteome > component psRPL10 or mtRPL10 (4); Protein biosynthesis > organelle machinery > plastidial ribosome > large ribosomal subunit proteome > component psRPL11 (2)
